A KEGG organism pathway
Organism: Roseovarius sp. AK1035 (Prokaryotes > Bacteria > Alphaproteobacteria > Roseovarius)
Genes are placed on KEGG's reference pathway by orthology. The organism may not use every step.

[Reactions]
D-Glucose 1-phosphate => UDP-glucose. UTP + D-Glucose 1-phosphate <=> Diphosphate + UDP-glucose (R00289, EC 2.7.7.9). Catalysed by UTP--glucose-1-phosphate uridylyltransferase: RAK1035_0998.
D-Glucose 1-phosphate <=> D-Glucose 6-phosphate (R08639, EC 5.4.2.2). Catalysed by phosphomannomutase / phosphoglucomutase: RAK1035_0191.
D-Glucose => D-Glucose 6-phosphate. ATP + D-Glucose <=> ADP + D-Glucose 6-phosphate (R00299, EC 2.7.1.2). Catalysed by glucokinase: RAK1035_1433.
D-Glucose 6-phosphate <=> D-Fructose 6-phosphate (R00771, EC 5.3.1.9). Catalysed by glucose-6-phosphate isomerase: RAK1035_3415.

The pathway described above: Starch and sucrose metabolism - Roseovarius sp. AK1035
KEGG pathway rok00500
Class: Metabolism > Carbohydrate metabolism
